Pathway: Purine metabolism - Tardiphaga alba
KEGG pathway talz00230
Organism: Tardiphaga alba (Prokaryotes > Bacteria > Alphaproteobacteria > Tardiphaga)
Genes are placed on KEGG's reference pathway by orthology. The organism may not use every step.
Class: Metabolism > Nucleotide metabolism

## Adenine ribonucleotide degradation, AMP => Urate (module M00958, complete in this genome)
(1) AMP => IMP. Reaction R00181. No gene is listed for this step.
(2) IMP => Inosine. IMP + H2O <=> Inosine + Orthophosphate (R01126, EC 3.1.3.5). Catalysed by 5'-nucleotidase: RPMA_07075; 5'/3'-nucleotidase: surE (RPMA_15755).
(3) From the substrate of step 1: AMP => Adenosine. AMP + H2O <=> Adenosine + Orthophosphate (R00183, EC 3.1.3.5). Catalysed by 5'-nucleotidase: RPMA_07075; 5'/3'-nucleotidase: surE.
(4) Adenosine => Inosine. Adenosine + H2O <=> Inosine + Ammonia (R01560, EC 3.5.4.4). Catalysed by purine-nucleoside/S-methyl-5'-thioadenosine phosphorylase / adenosine deaminase: pgeF (RPMA_22085).
(5) Inosine <=> Hypoxanthine. Inosine + Orthophosphate <=> Hypoxanthine + alpha-D-Ribose 1-phosphate (R01863, EC 2.4.2.1). Catalysed by purine-nucleoside/S-methyl-5'-thioadenosine phosphorylase / adenosine deaminase: pgeF.
(6) Hypoxanthine => Xanthine. Hypoxanthine + NAD+ + H2O <=> Xanthine + NADH + H+ (R01768, EC 1.17.1.4). Catalysed by xanthine dehydrogenase YagR molybdenum-binding subunit: RPMA_11840; xanthine dehydrogenase YagS FAD-binding subunit: RPMA_11835; xanthine dehydrogenase YagT iron-sulfur-binding subunit: RPMA_11830.
(7) Xanthine => Urate. Xanthine + NAD+ + H2O <=> Urate + NADH + H+ (R02103, EC 1.17.1.4). Catalysed by xanthine dehydrogenase YagR molybdenum-binding subunit: RPMA_11840; xanthine dehydrogenase YagS FAD-binding subunit: RPMA_11835; xanthine dehydrogenase YagT iron-sulfur-binding subunit: RPMA_11830.

## Guanine ribonucleotide biosynthesis, IMP => GDP,GTP (module M00050, complete in this genome)
(1) IMP => Xanthosine 5'-phosphate. IMP + NAD+ + H2O <=> Xanthosine 5'-phosphate + NADH + H+ (R01130, EC 1.1.1.205). Catalysed by IMP dehydrogenase: guaB (RPMA_12805).
(2) Xanthosine 5'-phosphate => GMP. ATP + Xanthosine 5'-phosphate + Ammonia <=> AMP + Diphosphate + GMP (R01230, EC 6.3.5.2). Catalysed by GMP synthase (glutamine-hydrolysing): RPMA_08115, guaA (RPMA_12835), RPMA_13770. Alternatively: ATP + Xanthosine 5'-phosphate + L-Glutamine + H2O <=> AMP + Diphosphate + GMP + L-Glutamate (R01231, EC 6.3.5.2). Catalysed by GMP synthase (glutamine-hydrolysing): RPMA_08115, guaA, RPMA_13770.
(3) GMP <=> GDP. ATP + GMP <=> ADP + GDP (R00332, EC 2.7.4.8). Catalysed by guanylate kinase: RPMA_13280.
(4) GDP <=> GTP. ATP + GDP <=> ADP + GTP (R00330, EC 2.7.4.6). Catalysed by nucleoside-diphosphate kinase: RPMA_13385.

## Adenine ribonucleotide biosynthesis, IMP => ADP,ATP (module M00049, complete in this genome)
(1) IMP => N6-(1,2-Dicarboxyethyl)-AMP. GTP + IMP + L-Aspartate <=> GDP + Orthophosphate + N6-(1,2-Dicarboxyethyl)-AMP (R01135, EC 6.3.4.4). Catalysed by adenylosuccinate synthase: RPMA_03460, RPMA_21655.
(2) N6-(1,2-Dicarboxyethyl)-AMP => AMP. N6-(1,2-Dicarboxyethyl)-AMP <=> Fumarate + AMP (R01083, EC 4.3.2.2). Catalysed by adenylosuccinate lyase: RPMA_19655.
(3) AMP <=> ADP. ATP + AMP <=> 2 ADP (R00127, EC 2.7.4.3). Catalysed by adenylate kinase: RPMA_17495.
(4) ADP <=> ATP. ATP + NDP <=> ADP + Nucleoside triphosphate (R00331, EC 2.7.4.6). Catalysed by nucleoside-diphosphate kinase: RPMA_13385.

## Deoxyribonucleotide biosynthesis, ADP/GDP/CDP/UDP => dATP/dGTP/dCTP/dUTP (module M00053, complete in this genome)
(1) ADP => dADP. dADP + Thioredoxin disulfide + H2O <=> Thioredoxin + ADP (R02017, EC 1.17.4.1). Catalysed by ribonucleoside-diphosphate reductase alpha chain: RPMA_13850; ribonucleoside-diphosphate reductase beta chain: RPMA_22545.
(2) dADP <=> dATP. ATP + dADP <=> ADP + dATP (R01137, EC 2.7.4.6). Catalysed by nucleoside-diphosphate kinase: RPMA_13385.
(3) New starting compound: GDP => dGDP. dGDP + Thioredoxin disulfide + H2O <=> GDP + Thioredoxin (R02019, EC 1.17.4.1). Catalysed by ribonucleoside-diphosphate reductase alpha chain: RPMA_13850; ribonucleoside-diphosphate reductase beta chain: RPMA_22545.
(4) dGDP <=> dGTP. ATP + dGDP <=> ADP + dGTP (R01857, EC 2.7.4.6). Catalysed by nucleoside-diphosphate kinase: RPMA_13385.
(5) New starting compound: CDP => dCDP. dCDP + Thioredoxin disulfide + H2O <=> Thioredoxin + CDP (R02024, EC 1.17.4.1). Catalysed by ribonucleoside-diphosphate reductase alpha chain: RPMA_13850; ribonucleoside-diphosphate reductase beta chain: RPMA_22545.
(6) dCDP => dCTP. ATP + dCDP <=> ADP + dCTP (R02326, EC 2.7.4.6). Catalysed by nucleoside-diphosphate kinase: RPMA_13385.
(7) New starting compound: UDP => dUDP. dUDP + Thioredoxin disulfide + H2O <=> Thioredoxin + UDP (R02018, EC 1.17.4.1). Catalysed by ribonucleoside-diphosphate reductase alpha chain: RPMA_13850; ribonucleoside-diphosphate reductase beta chain: RPMA_22545.
(8) dUDP => dUTP. ATP + dUDP <=> ADP + dUTP (R02331, EC 2.7.4.6). Catalysed by nucleoside-diphosphate kinase: RPMA_13385.

## Guanine ribonucleotide degradation, GMP => Urate (module M00959, complete in this genome)
(1) GMP => Guanosine. GMP + H2O <=> Guanosine + Orthophosphate (R01227, EC 3.1.3.5). Catalysed by 5'-nucleotidase: RPMA_07075; 5'/3'-nucleotidase: surE.
(2) Guanosine <=> Guanine. Guanosine + Orthophosphate <=> Guanine + alpha-D-Ribose 1-phosphate (R02147, EC 2.4.2.1). Catalysed by purine-nucleoside/S-methyl-5'-thioadenosine phosphorylase / adenosine deaminase: pgeF.
(3) Guanine => Xanthine. Guanine + H2O <=> Xanthine + Ammonia (R01676, EC 3.5.4.3). Catalysed by guanine deaminase: RPMA_16120.
(4) Xanthine => Urate. Reaction R02103 (RPMA_11840, RPMA_11835, RPMA_11830), as in step 7 of module M00958.

## De novo purine biosynthesis, PRPP + glutamine => IMP (module M00048, partly present)
(1) 5-Phospho-alpha-D-ribose 1-diphosphate + L-Glutamine => 5-Phosphoribosylamine. Reaction R01072. No gene is listed for this step.
(2) 5-Phosphoribosylamine => 5'-Phosphoribosylglycinamide. ATP + 5-Phosphoribosylamine + Glycine <=> ADP + Orthophosphate + 5'-Phosphoribosylglycinamide (R04144, EC 6.3.4.13). Catalysed by phosphoribosylamine---glycine ligase: purD (RPMA_22335).
(3) 5'-Phosphoribosylglycinamide => 5'-Phosphoribosyl-N-formylglycinamide. 10-Formyltetrahydrofolate + 5'-Phosphoribosylglycinamide <=> Tetrahydrofolate + 5'-Phosphoribosyl-N-formylglycinamide (R04325, EC 2.1.2.2). Catalysed by phosphoribosylglycinamide formyltransferase 1: RPMA_13460.
(4) 5'-Phosphoribosyl-N-formylglycinamide => 2-(Formamido)-N1-(5'-phosphoribosyl)acetamidine. ATP + 5'-Phosphoribosyl-N-formylglycinamide + L-Glutamine + H2O <=> ADP + Orthophosphate + 2-(Formamido)-N1-(5'-phosphoribosyl)acetamidine + L-Glutamate (R04463, EC 6.3.5.3). Catalysed by phosphoribosylformylglycinamidine synthase subunit PurS: purS (RPMA_19835); phosphoribosylformylglycinamidine synthase subunit PurQ / glutaminase: purQ (RPMA_19820); phosphoribosylformylglycinamidine synthase subunit PurL: purL (RPMA_19745).
(5) 2-(Formamido)-N1-(5'-phosphoribosyl)acetamidine => Aminoimidazole ribotide. ATP + 2-(Formamido)-N1-(5'-phosphoribosyl)acetamidine <=> ADP + Orthophosphate + Aminoimidazole ribotide (R04208, EC 6.3.3.1). Catalysed by phosphoribosylformylglycinamidine cyclo-ligase: RPMA_13465.
(6) Aminoimidazole ribotide => 5-Carboxyamino-1-(5-phospho-D-ribosyl)imidazole. ATP + Aminoimidazole ribotide + HCO3- <=> ADP + Orthophosphate + 5-Carboxyamino-1-(5-phospho-D-ribosyl)imidazole (R07404, EC 6.3.4.18). Catalysed by 5-(carboxyamino)imidazole ribonucleotide synthase: RPMA_24120.
(7) 5-Carboxyamino-1-(5-phospho-D-ribosyl)imidazole <=> 1-(5-Phospho-D-ribosyl)-5-amino-4-imidazolecarboxylate (R07405, EC 5.4.99.18). Catalysed by 5-(carboxyamino)imidazole ribonucleotide mutase: purE (RPMA_24115).
(8) 1-(5-Phospho-D-ribosyl)-5-amino-4-imidazolecarboxylate <=> 1-(5'-Phosphoribosyl)-5-amino-4-(N-succinocarboxamide)-imidazole. ATP + 1-(5-Phospho-D-ribosyl)-5-amino-4-imidazolecarboxylate + L-Aspartate <=> ADP + Orthophosphate + 1-(5'-Phosphoribosyl)-5-amino-4-(N-succinocarboxamide)-imidazole (R04591, EC 6.3.2.6). Catalysed by phosphoribosylaminoimidazole-succinocarboxamide synthase: RPMA_00160, RPMA_19840.
(9) 1-(5'-Phosphoribosyl)-5-amino-4-(N-succinocarboxamide)-imidazole <=> 1-(5'-Phosphoribosyl)-5-amino-4-imidazolecarboxamide. 1-(5'-Phosphoribosyl)-5-amino-4-(N-succinocarboxamide)-imidazole <=> Fumarate + 1-(5'-Phosphoribosyl)-5-amino-4-imidazolecarboxamide (R04559, EC 4.3.2.2). Catalysed by adenylosuccinate lyase: RPMA_19655.
(10) 1-(5'-Phosphoribosyl)-5-amino-4-imidazolecarboxamide => 1-(5'-Phosphoribosyl)-5-formamido-4-imidazolecarboxamide. 10-Formyltetrahydrofolate + 1-(5'-Phosphoribosyl)-5-amino-4-imidazolecarboxamide <=> Tetrahydrofolate + 1-(5'-Phosphoribosyl)-5-formamido-4-imidazolecarboxamide (R04560, EC 2.1.2.3). Catalysed by phosphoribosylaminoimidazolecarboxamide formyltransferase / IMP cyclohydrolase: purH (RPMA_00710).
(11) 1-(5'-Phosphoribosyl)-5-formamido-4-imidazolecarboxamide <=> IMP. IMP + H2O <=> 1-(5'-Phosphoribosyl)-5-formamido-4-imidazolecarboxamide (R01127, EC 3.5.4.10). Catalysed by phosphoribosylaminoimidazolecarboxamide formyltransferase / IMP cyclohydrolase: purH.

## Purine degradation, xanthine => urea (module M00546, partly present)
(1) Xanthine => Urate. Reaction R02103 (RPMA_11840, RPMA_11835, RPMA_11830), as in step 7 of module M00958.
(2) Urate => 5-Hydroxyisourate. Urate + Oxygen + H2O <=> 5-Hydroxyisourate + Hydrogen peroxide (R02106, EC 1.7.3.3). Catalysed by urate oxidase: pucL (RPMA_21015).
(3) 5-Hydroxyisourate => 5-Hydroxy-2-oxo-4-ureido-2,5-dihydro-1H-imidazole-5-carboxylate. Reaction R06601. No gene is listed for this step.
(4) 5-Hydroxy-2-oxo-4-ureido-2,5-dihydro-1H-imidazole-5-carboxylate => (S)-Allantoin. 5-Hydroxy-2-oxo-4-ureido-2,5-dihydro-1H-imidazole-5-carboxylate <=> (S)-Allantoin + CO2 (R06604, EC 4.1.1.97). Catalysed by 2-oxo-4-hydroxy-4-carboxy-5-ureidoimidazoline decarboxylase: uraD (RPMA_21025).
(5) (S)-Allantoin <=> Allantoate. (S)-Allantoin + H2O <=> Allantoate (R02425, EC 3.5.2.5). Catalysed by allantoinase: puuE (RPMA_21030).
(6) Allantoate <=> Urea. Reaction R02422. No gene is listed for this step.

## Further reactions
* D-Ribose 5-phosphate => 5-Phospho-alpha-D-ribose 1-diphosphate. ATP + D-Ribose 5-phosphate <=> AMP + 5-Phospho-alpha-D-ribose 1-diphosphate (R01049, EC 2.7.6.1). Catalysed by ribose-phosphate pyrophosphokinase: RPMA_22095.
* 1-(5'-Phosphoribosyl)-5-amino-4-imidazolecarboxamide <=> 5-Amino-4-imidazolecarboxyamide. 1-(5'-Phosphoribosyl)-5-amino-4-imidazolecarboxamide + Diphosphate <=> 5-Amino-4-imidazolecarboxyamide + 5-Phospho-alpha-D-ribose 1-diphosphate (R04378, EC 2.4.2.7). Catalysed by adenine phosphoribosyltransferase: RPMA_05630.
* dAMP <=> dADP. ATP + dAMP <=> ADP + dADP (R01547, EC 2.7.4.3). Catalysed by adenylate kinase: RPMA_17495.
* dAMP <=> Deoxyadenosine. dAMP + H2O <=> Deoxyadenosine + Orthophosphate (R02088, EC 3.1.3.5, 3.1.3.89). Catalysed by 5'-nucleotidase: RPMA_07075; 5'/3'-nucleotidase: surE; 5'-nucleotidase: RPMA_03475, RPMA_24600.
* AMP <=> Adenine. AMP + Diphosphate <=> Adenine + 5-Phospho-alpha-D-ribose 1-diphosphate (R00190, EC 2.4.2.7). Catalysed by adenine phosphoribosyltransferase: RPMA_05630.
* Adenosine <=> Adenine. Adenosine + Orthophosphate <=> Adenine + alpha-D-Ribose 1-phosphate (R01561, EC 2.4.2.1). Catalysed by purine-nucleoside/S-methyl-5'-thioadenosine phosphorylase / adenosine deaminase: pgeF.
* Xanthine => Xanthosine 5'-phosphate. Xanthosine 5'-phosphate + Diphosphate <=> Xanthine + 5-Phospho-alpha-D-ribose 1-diphosphate (R02142, EC 2.4.2.22). Catalysed by xanthine phosphoribosyltransferase: RPMA_19275.
* Xanthosine 5'-phosphate => Xanthosine. Xanthosine 5'-phosphate + H2O <=> Xanthosine + Orthophosphate (R02719, EC 3.1.3.5). Catalysed by 5'-nucleotidase: RPMA_07075; 5'/3'-nucleotidase: surE.
* (S)-Allantoin <=> (R)(-)-Allantoin (R03925, EC 5.1.99.3). Catalysed by allantoin racemase: RPMA_05480.
* Urea => HCO3- + Ammonia. Urea + 2 H2O <=> HCO3- + 2 Ammonia (R13420, EC 3.5.1.5). Catalysed by urease subunit alpha: ureC (RPMA_23265); urease subunit beta: RPMA_23270; urease subunit gamma: RPMA_23275.
* Oxamate => Oxalate + Ammonia. Oxamate + H2O <=> Oxalate + Ammonia (R11617, EC 3.5.1.126). Catalysed by oxamate amidohydrolase: RPMA_25425.
* ATP => AMP. ATP + H2O <=> AMP + Diphosphate (R00087, EC 3.6.1.9). Catalysed by nucleoside triphosphate diphosphatase: RPMA_14865.
* ATP => 3',5'-Cyclic AMP. ATP <=> 3',5'-Cyclic AMP + Diphosphate (R00089, EC 4.6.1.1). Catalysed by adenylate cyclase: RPMA_07935, RPMA_13430, RPMA_13995, RPMA_16810, RPMA_19500, RPMA_23800, RPMA_27550.
* 3',5'-Cyclic AMP => AMP. 3',5'-Cyclic AMP + H2O <=> AMP (R00191, EC 3.1.4.53). Catalysed by 3',5'-cyclic-AMP phosphodiesterase: RPMA_18070, RPMA_19350.
* Guanine => GMP. GMP + Diphosphate <=> Guanine + 5-Phospho-alpha-D-ribose 1-diphosphate (R01229, EC 2.4.2.22). Catalysed by xanthine phosphoribosyltransferase: RPMA_19275.
* dGTP => dGMP. dGTP + H2O <=> dGMP + Diphosphate (R01855, EC 3.6.1.-). Catalysed by XTP/dITP diphosphohydrolase: rdgB (RPMA_01120).
* dGMP <=> Deoxyguanosine. dGMP + H2O <=> Deoxyguanosine + Orthophosphate (R01968, EC 3.1.3.5, 3.1.3.89). Catalysed by 5'-nucleotidase: RPMA_07075; 5'/3'-nucleotidase: surE; 5'-nucleotidase: RPMA_03475, RPMA_24600.
* dGMP <=> dGDP. ATP + dGMP <=> ADP + dGDP (R02090, EC 2.7.4.8). Catalysed by guanylate kinase: RPMA_13280.
* N6-Succino-2-amino-2'-deoxyadenylate => dZMP. N6-Succino-2-amino-2'-deoxyadenylate <=> dZMP + Fumarate (R12851, EC 4.3.2.2). Catalysed by adenylosuccinate lyase: RPMA_19655.
* dZMP => dZDP. dZMP + ATP <=> dZDP + ADP (R12852, EC 2.7.4.8). Catalysed by guanylate kinase: RPMA_13280.
* dZDP => dZTP. dZDP + ATP <=> dZTP + ADP (R12853, EC 2.7.4.6). Catalysed by nucleoside-diphosphate kinase: RPMA_13385.
* dGTP => Deoxyguanosine. dGTP + H2O <=> Deoxyguanosine + Triphosphate (R01856, EC 3.1.5.1). Catalysed by dGTPase: RPMA_15815.
* GTP => GMP. GTP + H2O <=> GMP + Diphosphate (R00426, EC 3.6.1.9). Catalysed by nucleoside triphosphate diphosphatase: RPMA_14865.
* GTP => Guanosine 3'-diphosphate 5'-triphosphate. ATP + GTP <=> AMP + Guanosine 3'-diphosphate 5'-triphosphate (R00429, EC 2.7.6.5). Catalysed by GTP diphosphokinase / guanosine-3',5'-bis(diphosphate) 3'-diphosphatase: RPMA_16895.
* Guanosine 3'-diphosphate 5'-triphosphate <=> Guanosine 3',5'-bis(diphosphate). Guanosine 3'-diphosphate 5'-triphosphate + H2O <=> Guanosine 3',5'-bis(diphosphate) + Orthophosphate (R03409, EC 3.6.1.11, 3.6.1.40). Catalysed by exopolyphosphatase / guanosine-5'-triphosphate,3'-diphosphate pyrophosphatase: RPMA_12780, ppx (RPMA_13485).
* Guanosine 3',5'-bis(diphosphate) <=> GDP. Guanosine 3',5'-bis(diphosphate) + H2O <=> GDP + Diphosphate (R00336, EC 3.1.7.2). Catalysed by GTP diphosphokinase / guanosine-3',5'-bis(diphosphate) 3'-diphosphatase: RPMA_16895.
* GTP => 3',5'-Cyclic GMP. GTP <=> 3',5'-Cyclic GMP + Diphosphate (R00434, EC 4.6.1.1). Catalysed by adenylate cyclase: RPMA_07935, RPMA_13430, RPMA_13995, RPMA_16810, RPMA_19500, RPMA_23800, RPMA_27550.
* IDP <=> ITP. ATP + IDP <=> ADP + ITP (R00722, EC 2.7.4.6). Catalysed by nucleoside-diphosphate kinase: RPMA_13385.
* ITP => IMP. ITP + H2O <=> IMP + Diphosphate (R00720, EC 3.6.1.66). Catalysed by XTP/dITP diphosphohydrolase: rdgB; nucleoside triphosphate diphosphatase: RPMA_14865.
* ADP-ribose => D-Ribose 5-phosphate. ADP-ribose + H2O <=> AMP + D-Ribose 5-phosphate (R01054, EC 3.6.1.13, 3.6.1.-). Catalysed by ADP-ribose diphosphatase: RPMA_23405.
* alpha-D-Ribose 1-phosphate <=> D-Ribose 5-phosphate (R01057, EC 5.4.2.2). Catalysed by phosphoglucomutase: RPMA_06820; phosphomannomutase / phosphoglucomutase: RPMA_04630.
* XTP => Xanthosine 5'-phosphate. XTP + H2O <=> Xanthosine 5'-phosphate + Diphosphate (R02720, EC 3.6.1.66). Catalysed by XTP/dITP diphosphohydrolase: rdgB.
* dIDP <=> dITP. ATP + dIDP <=> ADP + dITP (R03530, EC 2.7.4.6). Catalysed by nucleoside-diphosphate kinase: RPMA_13385.
* dITP => 2'-Deoxyinosine 5'-phosphate. dITP + H2O <=> 2'-Deoxyinosine 5'-phosphate + Diphosphate (R03531, EC 3.6.1.66). Catalysed by XTP/dITP diphosphohydrolase: rdgB.
* 2',3'-Cyclic AMP => 3'-AMP. 2',3'-Cyclic AMP + H2O <=> 3'-AMP (R03537, EC 3.1.4.16). Catalysed by 2',3'-cyclic-nucleotide 2'-phosphodiesterase: RPMA_22915.
* 3'-AMP => Adenosine. 3'-AMP + H2O <=> Adenosine + Orthophosphate (R01562, EC 3.1.3.6). Catalysed by 5'/3'-nucleotidase: surE.
* 2',3'-Cyclic GMP => Guanosine 3'-phosphate. 2',3'-Cyclic GMP + H2O <=> Guanosine 3'-phosphate (R05135, EC 3.1.4.16). Catalysed by 2',3'-cyclic-nucleotide 2'-phosphodiesterase: RPMA_22915.
* Guanosine 3'-phosphate => Guanosine. Guanosine 3'-phosphate + H2O <=> Guanosine + Orthophosphate (R02148, EC 3.1.3.6). Catalysed by 5'/3'-nucleotidase: surE.

## Modules complete in this genome
* Adenine ribonucleotide biosynthesis, IMP => ADP,ATP (M00049)
* Guanine ribonucleotide biosynthesis, IMP => GDP,GTP (M00050)
* Deoxyribonucleotide biosynthesis, ADP/GDP/CDP/UDP => dATP/dGTP/dCTP/dUTP (M00053)
* PRPP biosynthesis, ribose-5P => PRPP (M00005)
* Guanine ribonucleotide degradation, GMP => Urate (M00959)
* Adenine ribonucleotide degradation, AMP => Urate (M00958)
